2666100.4 (emmamglass/ProbioticsAndWomensHealth): Glucosinolate biosynthesis
Organism: Neisseria brasiliensis
6 reactions and 1 gene.
The model file names no subsystems; reactions are grouped by the subsystem or pathway that their identifiers have in BiGG, VMH, KEGG or MetaCyc, so a group may be only a fragment of its pathway.
Gene identifiers with a prefix, such as nbl:GJV52_10135, appear to be sequence matches in KEGG and can belong to other species.

- 2-(2'-Methylthio)ethylmalate ⇌ 3-(2'-Methylthio)ethylmalate in the cytosol. 2-(2'-methylthio)ethylmalate hydroxymutase (EC 5.4.4.-), encoded by nbl:GJV52_10135.
- 2-(7'-Methylthio)heptylmalate ⇌ 3-(7'-Methylthio)heptylmalate in the cytosol. 2-(3'-methylthio)heptylmalate hydroxymutase (EC 5.4.4.-), encoded by nbl:GJV52_10135.
- 2-(4'-Methylthio)butylmalate ⇌ 3-(4'-Methylthio)butylmalate in the cytosol. 2-(3'-methylthio)butylmalate hydroxymutase (EC 5.4.4.-), encoded by nbl:GJV52_10135.
- 2-(5'-Methylthio)pentylmalate ⇌ 3-(5'-Methylthio)pentylmalate in the cytosol. 2-(3'-methylthio)pentylmalate hydroxymutase (EC 5.4.4.-), encoded by nbl:GJV52_10135.
- 2-(6'-Methylthio)hexylmalate ⇌ 3-(6'-Methylthio)hexylmalate in the cytosol. 2-(3'-methylthio)hexylmalate hydroxymutase (EC 5.4.4.-), encoded by nbl:GJV52_10135.
- 2-(3'-Methylthio)propylmalate ⇌ 3-(3'-Methylthio)propylmalate in the cytosol. 2-(3'-methylthio)propylmalate hydroxymutase (EC 5.4.4.-), encoded by nbl:GJV52_10135.